2838947.3 (emmamglass/ProbioticsAndWomensHealth): Geraniol degradation
Organism: Enterobacter quasimori
4 reactions and 5 genes.
The model file names no subsystems; reactions are grouped by the subsystem or pathway that their identifiers have in BiGG, VMH, KEGG or MetaCyc, so a group may be only a fragment of its pathway.
The model names genes by KEGG entries, such as ecle:ECNIH2_22515. These are probably homologs, not this organism's own genes.

- 7-Methyl-3-oxo-6-octenoyl-CoA + CoA <=> 5-Methylhex-4-enoyl-CoA + Acetyl-CoA in the cytosol. 7-methyl-3-oxo-6-octenoyl-CoA:acetyl-CoA C-acyltransferase (EC 2.3.1.-, 2.3.1.16), encoded by ecle:ECNIH2_22515 or echg:FY206_17415.
- 5-Methyl-3-oxo-4-hexenoyl-CoA + CoA <=> Dimethylacryloyl-CoA + Acetyl-CoA in the cytosol. 3-methylcrotonyl-CoA:acetyl-CoA C-acyltransferase (EC 2.3.1.-, 2.3.1.16), encoded by ecle:ECNIH2_22515 or echg:FY206_17415.
- (2E)-5-Methylhexa-2,4-dienoyl-CoA + H2O <=> 3-Hydroxy-5-methylhex-4-enoyl-CoA in the cytosol. 3-hydroxy-5-methylhex-4-enoyl-CoA hydro-lyase (EC 4.2.1.-, 4.2.1.17), encoded by lni:CWR52_01825 or ern:BFV67_21090 or lni:CWR52_19290.
- NAD + 3-Hydroxy-5-methylhex-4-enoyl-CoA <=> 5-Methyl-3-oxo-4-hexenoyl-CoA + NADH + H+ in the cytosol. 3-hydroxy-5-methylhex-4-enoyl-CoA:NAD+ oxidoreductase (EC 1.1.1.35), encoded by ern:BFV67_21090 or lni:CWR52_19290.